Organism: Ceratophyllum demersum
Source: MapMan bin assignment (PLAZA 5.0)

Genes assigned to this bin (1):
- CDE02G1601

MapMan bin: Protein biosynthesis > ribosome biogenesis > rRNA biosynthesis > post-transcriptional rRNA modification > pseudouridylation > H/ACA small nucleolar ribonucleoprotein (snoRNP) rRNA pseudouridylation complex > pseudouridine synthase component Nap57/CBF5
Identifier: 17.1.1.2.2.1.1
Parent bin: Protein biosynthesis > ribosome biogenesis > rRNA biosynthesis > post-transcriptional rRNA modification > pseudouridylation > H/ACA small nucleolar ribonucleoprotein (snoRNP) rRNA pseudouridylation complex
